# Arachidonic acid metabolism - Permianibacter aggregans
KEGG pathway pagr00590
Organism: Permianibacter aggregans (Prokaryotes > Bacteria > other Gammaproteobacteria > Permianibacter)
Genes are placed on KEGG's reference pathway by orthology. The organism may not use every step.
Class: Metabolism > Lipid metabolism

Reactions:
* Phosphatidylcholine <=> Arachidonate. Phosphatidylcholine + H2O <=> 1-Acyl-sn-glycero-3-phosphocholine + Arachidonate (R01317, EC 3.1.1.4). Catalysed by phospholipase A1/A2: E2H98_13410.
* Leukotriene A4 => Leukotriene B4. Leukotriene A4 + H2O <=> Leukotriene B4 (R03057, EC 3.3.2.6). Catalysed by leukotriene-A4 hydrolase: E2H98_06860.
